One subsystem of Gut microbiome atlas model msp_0319, a genome-scale metabolic model of unclassified Clostridiales 5 (metagenomic species pangenome msp_0319): 5 reactions.
The model file names no subsystems; reactions are grouped by the subsystem or pathway that their identifiers have in BiGG, VMH, KEGG or MetaCyc, so a group may be only a fragment of its pathway.

1. 3-Deoxy-D-manno-octulosonate-8-phosphate 8-phosphohydrolase, EC 3.1.3.45
   H2O + 3-Deoxy-D-manno-octulosonate8-phosphate => Phosphate + H+ + KDO  (cytosol)

2. UDP-3-O-acetylglucosamine deacetylase, EC 3.5.1.-
   H2O + UDP-3-O-(beta-hydroxymyristoyl)-N-acetylglucosamine => Acetate + UDP-3-O-(beta-hydroxymyristoyl)-D-glucosamine  (cytosol)

3. UDP-2,3-bis(3-hydroxytetradecanoyl)-beta-D-glucosamine:2,3-bis-(3-, EC 2.4.1.182
   UDP-2,3-bis(3-hydroxytetradecanoyl)glucosamine + Lipid X <=> UDP + Lipid A disaccharide  (cytosol)

4. D-glycero-D-manno-hepose 1-phosphate adenyltransferase, EC 2.7.-.-, 2.7.7.-
   ATP + D-Glycero-D-manno-heptose1-phosphate <=> PPi + ADP-D-glycero-D-manno-heptose  (cytosol)

5. D-glycero-D-manno-heptose 7-phosphate kinase, EC 2.7.-.-, 2.7.1.-
   ATP + D-Glycero-D-manno-heptose7-phosphate => ADP + D-Glycero-D-manno-heptose1-7-bisphosphate  (cytosol)

Subsystem: Lipopolysaccharide biosynthesis